L-isoleucine biosynthesis in candidate division MSBL1 archaeon SCGC-AAA259E17

Class: Amino-acid biosynthesis. Proteins placed by automatic annotation (unreviewed entries).

Sub-pathway: L-isoleucine from 2-oxobutanoate
Step 1 of 4: acetolactate synthase (EC 2.2.1.6). Genes: AKJ64_02080 (A0A133UF82), AKJ64_02085 (A0A133UFG5)
  2 pyruvate + H(+) = (2S)-2-acetolactate + CO2 [RHEA:25249]
Step 2 of 4: ketol-acid reductoisomerase (NADP(+)) (EC 1.1.1.86); ketol-acid reductoisomerase [NAD(P)(+)] (EC 1.1.1.383); ketol-acid reductoisomerase (NAD(+)) (EC 1.1.1.382). Genes: ilvC (AKJ64_02090, A0A133UF79)
  (2R)-2,3-dihydroxy-3-methylbutanoate + NADP(+) = (2S)-2-acetolactate + NADPH + H(+) [RHEA:22068]
  (2R,3R)-2,3-dihydroxy-3-methylpentanoate + NADP(+) = (S)-2-ethyl-2-hydroxy-3-oxobutanoate + NADPH + H(+) [RHEA:13493]
  (2R)-2,3-dihydroxy-3-methylbutanoate + NAD(+) = (2S)-2-acetolactate + NADH + H(+) [RHEA:30627]

Not placed at a step:
Other members. Genes: AKJ64_03920 (A0A133UDA0)
